Lipids in Desulfurispora thermophila DSM 16022
Subsystem of EMBL GEMs Desulfurispora thermophila DSM 16022, a genome-scale metabolic model of Desulfurispora thermophila DSM 16022. It holds 6 reactions and 6 genes.
The model file names no subsystems; reactions are grouped by the subsystem or pathway that their identifiers have in BiGG, VMH, KEGG or MetaCyc, so a group may be only a fragment of its pathway.

reaction | equation | compartment | EC | gene rule | PMID
Acetyl CoA C acyltransferase  decanoyl CoA | Acetyl-CoA + Decanoyl CoA <-> 3-Oxododecanoyl-CoA + CoA | cytosol | 2.3.1.16 | WP_018084506.1 | -
Acetyl CoA C acyltransferase  dodecanoyl CoA | Acetyl-CoA + Dodecanoyl CoA n C120CoA <-> 3-Oxotetradecanoyl-CoA + CoA | cytosol | - | WP_018084506.1 | -
Acyl CoA dehydrogenase  2 methylbutnoyl CoA | O2 + 2 2-Methylbutanoyl-CoA -> 2 H2O + 2 Trans-2-Methylbut-2-enoyl-CoA | cytosol | 1.3.99.2 | WP_018084505.1 or WP_018085056.1 | -
Acyl CoA dehydrogenase  decanoyl CoA | NAD+ + Decanoyl CoA <-> Trans-Dec-2-enoyl-CoA + H+ + NADH | cytosol | 1.1.1, 1.3.99.3 | WP_018085060.1 or WP_018085828.1 | -
Acyl CoA dehydrogenase  dodecanoyl CoA | NAD+ + Dodecanoyl CoA n C120CoA <-> H+ + NADH + Trans Dodec 2 enoyl CoA | cytosol | - | WP_018085060.1 or WP_018085828.1 | -
3 hydroxyacyl CoA dehydrogenase | NAD+ + 3-Hydroxy-2-methylpropanoate -> H+ + NADH + S Methylmalonate semialdehyde | cytosol | - | WP_018084507.1 | -

Genes: WP_018084506.1, WP_018084505.1, WP_018085056.1, WP_018085060.1, WP_018085828.1, WP_018084507.1